# Leptospira biflexa serovar Patoc strain Patoc 1 (Ames)

Carbohydrate-active enzymes of this genome, by CAZy family (locus or protein name [GenBank protein]).
Taxonomy ID: 355278
Lineage: cellular organisms; Bacteria; Pseudomonadati; Spirochaetota; Leptospiria; Leptospirales; Leptospiraceae; Leptospira; Leptospira biflexa; Leptospira biflexa serovar Patoc; Leptospira biflexa serovar Patoc strain 'Patoc 1 (Ames)'
Glycoside Hydrolases (GH) in 23 proteins; GlycosylTransferases (GT) in 52 proteins; Carbohydrate Esterases (CE) in 1 proteins; Carbohydrate-Binding Modules (CBM) in 7 proteins

GH2 (1): LBF_2672 [ABZ95154.1]
GH3 (1): LBF_0927 [ABZ93457.1]
GH5 (2): LBF_0966 [ABZ93493.1]; LBF_2411 [ABZ94901.1]
GH13 (3): LBF_2215 (fragment) [ABZ94712.1]; LBF_2257 (fragment) [ABZ94750.1]; LBF_3272 [ABZ95739.1]
GH15 (1): LBF_2540 [ABZ95024.1]
GH18 (1): LBF_1787 [ABZ94294.1]
GH23 (3): LBF_0831 [ABZ93364.1]; LBF_1010 [ABZ93537.1]; LBF_4045 [ABZ95870.1]
GH31 (1): LBF_3094 [ABZ95563.1]
GH36 (1): LBF_0747 [ABZ93279.1]
GH42 (1): LBF_0026 [ABZ92573.1]
GH57 (1): LBF_2089 [ABZ94586.1]
GH77 (1): LBF_1371 [ABZ93890.1]
GH94 (1): LBF_2337 [ABZ94827.1]
GH102 (1): LBF_0285 [ABZ92831.1]
GH171 (2): LBF_2317 [ABZ94807.1]; LBF_2062 [ABZ94562.1]
GH172 (1): LBF_3269 [ABZ95736.1]
GH186 (1): LBF_5051 [ABZ96142.1]
GT2 (18): LBF_0808 [ABZ93341.1]; LBF_1569 [ABZ94077.1]; LBF_1649 [ABZ94156.1]; LBF_1939 [ABZ94441.1]; LBF_1942 [ABZ94444.1]; LBF_1944 [ABZ94446.1]; LBF_1945 [ABZ94447.1]; LBF_1947 [ABZ94449.1]; LBF_1950 [ABZ94452.1]; LBF_1956 [ABZ94456.1]; LBF_2213 [ABZ94710.1]; LBF_2483 [ABZ94970.1]; LBF_2744 [ABZ95224.1]; LBF_2790 [ABZ95267.1]; LBF_4116 [ABZ95940.1]; LBF_4118 [ABZ95942.1]; LBF_5053 [ABZ96144.1]; LBF_2701 [ABZ95184.1]
GT4 (12): LBF_0189 [ABZ92735.1]; LBF_0652 [ABZ93184.1]; LBF_0968 [ABZ93495.1]; LBF_1587 [ABZ94095.1]; LBF_1948 [ABZ94450.1]; LBF_1949 [ABZ94451.1]; LBF_1957 [ABZ94457.1]; LBF_3150 [ABZ95619.1]; LBF_3151 [ABZ95620.1]; LBF_3152 [ABZ95621.1]; LBF_3334 [ABZ95800.1]; LBF_4242 [ABZ96064.1]
GT5 (1): LBF_2887 [ABZ95362.1]
GT9 (2): LBF_0971 [ABZ93498.1]; LBF_1736 [ABZ94243.1]
GT19 (1): LBF_2009 [ABZ94509.1]
GT20 (1): LBF_2539 [ABZ95023.1]
GT26 (1): LBF_2861 [ABZ95336.1]
GT28 (1): LBF_1704 [ABZ94211.1]
GT30 (1): LBF_1278 [ABZ93800.1]
GT35 (1): LBF_0896 [ABZ93427.1]
GT51 (6): LBF_0515 [ABZ93053.1]; LBF_0612 [ABZ93148.1]; LBF_0816 [ABZ93349.1]; LBF_0978 [ABZ93505.1]; LBF_1378 [ABZ93896.1]; LBF_2900 [ABZ95375.1]
GT89 (1): LBF_2254 [ABZ94747.1]
GT119 (2): LBF_2967 (RodA) [ABZ95439.1]; LBF_1705 (FtsW) [ABZ94212.1]
GT121 (1): LBF_0967 [ABZ93494.1]
GTnc (3): LBF_1958 [ABZ94458.1]; LBF_1962 [ABZ94462.1]; LBF_1979 [ABZ94479.1]
CE11 (1): LBF_1813 [ABZ94320.1]
CBM50 (6): LBF_3220 [ABZ95688.1]; LBF_2260 (Lipl71) [ABZ94753.1]; LBF_1111 [ABZ93635.1]; LBF_1750 [ABZ94257.1]; LBF_2016 [ABZ94516.1]; LBF_1623 [ABZ94131.1]
CBM50+CBM50 (1): LBF_1376 (NlpD) [ABZ93894.1]